MapMan bin: Cell cycle organisation > DNA replication > maturation > DNA ligase (LIG1)
Species: Sequoiadendron giganteum
Database: MapMan bin assignment (PLAZA 5.0)
Identifier: 13.2.4.3
Parent bin: Cell cycle organisation > DNA replication > maturation

Genes assigned to this bin (1):
- SEGI_21231
